Pathway: Fatty acid biosynthesis - Rhizobium sophoriradicis CC511
KEGG pathway rsop00061
Organism: Rhizobium sophoriradicis CC511 (Prokaryotes > Bacteria > Alphaproteobacteria > Hyphomicrobiales)
The steps and any description are KEGG's general ones. This genome's genes are matched to them by orthology.
Only part of this genome's gene assignments is listed here.
Class: Metabolism > Lipid metabolism

[Reactions]
  Acetyl-[acyl-carrier protein] + Malonyl-[acyl-carrier protein] => Acetoacetyl-[acp]. Acetyl-[acyl-carrier protein] + Malonyl-[acyl-carrier protein] <=> Acetoacetyl-[acp] + CO2 + Acyl-carrier protein (R04355, EC 2.3.1.41). Catalysed by 3-oxoacyl-[acyl-carrier-protein] synthase I: fabB (N2597_20785).
  (3R)-3-Hydroxybutanoyl-[acyl-carrier protein] <=> But-2-enoyl-[acyl-carrier protein]. (3R)-3-Hydroxybutanoyl-[acyl-carrier protein] <=> But-2-enoyl-[acyl-carrier protein] + H2O (R04428, EC 4.2.1.59). Catalysed by 3-hydroxyacyl-[acyl-carrier protein] dehydratase / trans-2-decenoyl-[acyl-carrier protein] isomerase: fabA (N2597_20780).
  But-2-enoyl-[acyl-carrier protein] <=> Butyryl-[acp]. Butyryl-[acp] + NAD+ <=> But-2-enoyl-[acyl-carrier protein] + NADH + H+ (R04429, EC 1.3.1.9). Catalysed by enoyl-[acyl-carrier protein] reductase I: fabI (N2597_02780), fabI (N2597_20790).
  But-2-enoyl-[acyl-carrier protein] <=> Butyryl-[acp]. Butyryl-[acp] + NADP+ <=> But-2-enoyl-[acyl-carrier protein] + NADPH + H+ (R04430, EC 1.3.1.10). Catalysed by enoyl-[acyl-carrier protein] reductase I: fabI.
  Butyryl-[acp] + Malonyl-[acyl-carrier protein] => 3-Oxohexanoyl-[acp]. Butyryl-[acp] + Malonyl-[acyl-carrier protein] <=> 3-Oxohexanoyl-[acp] + CO2 + Acyl-carrier protein (R04952, EC 2.3.1.41). Catalysed by 3-oxoacyl-[acyl-carrier-protein] synthase I: fabB.
  (3R)-3-Hydroxyhexanoyl-[acyl-carrier protein] <=> trans-Hex-2-enoyl-[acp]. (3R)-3-Hydroxyhexanoyl-[acyl-carrier protein] <=> trans-Hex-2-enoyl-[acp] + H2O (R04954, EC 4.2.1.59). Catalysed by 3-hydroxyacyl-[acyl-carrier protein] dehydratase / trans-2-decenoyl-[acyl-carrier protein] isomerase: fabA.
  trans-Hex-2-enoyl-[acp] <=> Hexanoyl-[acp]. Hexanoyl-[acp] + NAD+ <=> trans-Hex-2-enoyl-[acp] + NADH + H+ (R04955, EC 1.3.1.9). Catalysed by enoyl-[acyl-carrier protein] reductase I: fabI.
  trans-Hex-2-enoyl-[acp] <=> Hexanoyl-[acp]. Hexanoyl-[acp] + NADP+ <=> trans-Hex-2-enoyl-[acp] + NADPH + H+ (R04956, EC 1.3.1.10). Catalysed by enoyl-[acyl-carrier protein] reductase I: fabI.
  Hexanoyl-[acp] + Malonyl-[acyl-carrier protein] => 3-Oxooctanoyl-[acp]. Hexanoyl-[acp] + Malonyl-[acyl-carrier protein] <=> 3-Oxooctanoyl-[acp] + CO2 + Acyl-carrier protein (R04957, EC 2.3.1.41). Catalysed by 3-oxoacyl-[acyl-carrier-protein] synthase I: fabB.
  (3R)-3-Hydroxyoctanoyl-[acyl-carrier protein] <=> trans-Oct-2-enoyl-[acp]. (3R)-3-Hydroxyoctanoyl-[acyl-carrier protein] <=> trans-Oct-2-enoyl-[acp] + H2O (R04537, EC 4.2.1.59). Catalysed by 3-hydroxyacyl-[acyl-carrier protein] dehydratase / trans-2-decenoyl-[acyl-carrier protein] isomerase: fabA.
  trans-Oct-2-enoyl-[acp] <=> Octanoyl-[acp]. Octanoyl-[acp] + NAD+ <=> trans-Oct-2-enoyl-[acp] + NADH + H+ (R04958, EC 1.3.1.9). Catalysed by enoyl-[acyl-carrier protein] reductase I: fabI.
  trans-Oct-2-enoyl-[acp] <=> Octanoyl-[acp]. Octanoyl-[acp] + NADP+ <=> trans-Oct-2-enoyl-[acp] + NADPH + H+ (R04959, EC 1.3.1.10). Catalysed by enoyl-[acyl-carrier protein] reductase I: fabI.
  Octanoyl-[acp] + Malonyl-[acyl-carrier protein] => 3-Oxodecanoyl-[acp]. Octanoyl-[acp] + Malonyl-[acyl-carrier protein] <=> 3-Oxodecanoyl-[acp] + CO2 + Acyl-carrier protein (R04960, EC 2.3.1.41). Catalysed by 3-oxoacyl-[acyl-carrier-protein] synthase I: fabB.
  (3R)-3-Hydroxydecanoyl-[acyl-carrier protein] <=> trans-Dec-2-enoyl-[acp]. (3R)-3-Hydroxydecanoyl-[acyl-carrier protein] <=> trans-Dec-2-enoyl-[acp] + H2O (R04535, EC 4.2.1.59). Catalysed by 3-hydroxyacyl-[acyl-carrier protein] dehydratase / trans-2-decenoyl-[acyl-carrier protein] isomerase: fabA.
  trans-Dec-2-enoyl-[acp] <=> Decanoyl-[acp]. Decanoyl-[acp] + NAD+ <=> trans-Dec-2-enoyl-[acp] + NADH + H+ (R04961, EC 1.3.1.9). Catalysed by enoyl-[acyl-carrier protein] reductase I: fabI.
  trans-Dec-2-enoyl-[acp] <=> Decanoyl-[acp]. Decanoyl-[acp] + NADP+ <=> trans-Dec-2-enoyl-[acp] + NADPH + H+ (R04962, EC 1.3.1.10). Catalysed by enoyl-[acyl-carrier protein] reductase I: fabI.
  Decanoyl-[acp] + Malonyl-[acyl-carrier protein] => 3-Oxododecanoyl-[acp]. Decanoyl-[acp] + Malonyl-[acyl-carrier protein] <=> 3-Oxododecanoyl-[acp] + CO2 + Acyl-carrier protein (R04963, EC 2.3.1.41). Catalysed by 3-oxoacyl-[acyl-carrier-protein] synthase I: fabB.
  (3R)-3-Hydroxydodecanoyl-[acyl-carrier protein] <=> trans-Dodec-2-enoyl-[acp]. (3R)-3-Hydroxydodecanoyl-[acyl-carrier protein] <=> trans-Dodec-2-enoyl-[acp] + H2O (R04965, EC 4.2.1.59). Catalysed by 3-hydroxyacyl-[acyl-carrier protein] dehydratase / trans-2-decenoyl-[acyl-carrier protein] isomerase: fabA.
  trans-Dodec-2-enoyl-[acp] <=> Dodecanoyl-[acyl-carrier protein]. Dodecanoyl-[acyl-carrier protein] + NAD+ <=> trans-Dodec-2-enoyl-[acp] + NADH + H+ (R04724, EC 1.3.1.9). Catalysed by enoyl-[acyl-carrier protein] reductase I: fabI.
  trans-Dodec-2-enoyl-[acp] <=> Dodecanoyl-[acyl-carrier protein]. Dodecanoyl-[acyl-carrier protein] + NADP+ <=> trans-Dodec-2-enoyl-[acp] + NADPH + H+ (R04725, EC 1.3.1.10). Catalysed by enoyl-[acyl-carrier protein] reductase I: fabI.
  Dodecanoyl-[acyl-carrier protein] + Malonyl-[acyl-carrier protein] => 3-Oxotetradecanoyl-[acp]. Dodecanoyl-[acyl-carrier protein] + Malonyl-[acyl-carrier protein] <=> 3-Oxotetradecanoyl-[acp] + CO2 + Acyl-carrier protein (R04726, EC 2.3.1.41). Catalysed by 3-oxoacyl-[acyl-carrier-protein] synthase I: fabB.
  (3R)-3-Hydroxytetradecanoyl-[acyl-carrier protein] <=> trans-Tetradec-2-enoyl-[acp]. (3R)-3-Hydroxytetradecanoyl-[acyl-carrier protein] <=> trans-Tetradec-2-enoyl-[acp] + H2O (R04568, EC 4.2.1.59). Catalysed by 3-hydroxyacyl-[acyl-carrier protein] dehydratase / trans-2-decenoyl-[acyl-carrier protein] isomerase: fabA.
  trans-Tetradec-2-enoyl-[acp] <=> Tetradecanoyl-[acp]. Tetradecanoyl-[acp] + NAD+ <=> trans-Tetradec-2-enoyl-[acp] + NADH + H+ (R04966, EC 1.3.1.9). Catalysed by enoyl-[acyl-carrier protein] reductase I: fabI.
  trans-Tetradec-2-enoyl-[acp] <=> Tetradecanoyl-[acp]. Tetradecanoyl-[acp] + NADP+ <=> trans-Tetradec-2-enoyl-[acp] + NADPH + H+ (R04967, EC 1.3.1.10). Catalysed by enoyl-[acyl-carrier protein] reductase I: fabI.
  Tetradecanoyl-[acp] + Malonyl-[acyl-carrier protein] => 3-Oxohexadecanoyl-[acp]. Tetradecanoyl-[acp] + Malonyl-[acyl-carrier protein] <=> 3-Oxohexadecanoyl-[acp] + CO2 + Acyl-carrier protein (R04968, EC 2.3.1.41). Catalysed by 3-oxoacyl-[acyl-carrier-protein] synthase I: fabB.
  (3R)-3-Hydroxypalmitoyl-[acyl-carrier protein] <=> trans-Hexadec-2-enoyl-[acp]. (3R)-3-Hydroxypalmitoyl-[acyl-carrier protein] <=> trans-Hexadec-2-enoyl-[acp] + H2O (R04544, EC 4.2.1.59). Catalysed by 3-hydroxyacyl-[acyl-carrier protein] dehydratase / trans-2-decenoyl-[acyl-carrier protein] isomerase: fabA.
  trans-Hexadec-2-enoyl-[acp] <=> Hexadecanoyl-[acp]. Hexadecanoyl-[acp] + NAD+ <=> trans-Hexadec-2-enoyl-[acp] + NADH + H+ (R04969, EC 1.3.1.9). Catalysed by enoyl-[acyl-carrier protein] reductase I: fabI.
  trans-Hexadec-2-enoyl-[acp] <=> Hexadecanoyl-[acp]. Hexadecanoyl-[acp] + NADP+ <=> trans-Hexadec-2-enoyl-[acp] + NADPH + H+ (R04970, EC 1.3.1.10). Catalysed by enoyl-[acyl-carrier protein] reductase I: fabI.
  Acetyl-CoA <=> Malonyl-CoA. ATP + Acetyl-CoA + HCO3- <=> ADP + Orthophosphate + Malonyl-CoA (R00742, EC 6.4.1.2). Catalysed by acetyl-CoA carboxylase, biotin carboxylase subunit: accC (N2597_07880), accC (N2597_25295); acetyl-CoA carboxylase carboxyl transferase subunit beta: accD (N2597_20295).
  Acyl-[acyl-carrier protein] + Malonyl-[acyl-carrier protein] => 3-Oxoacyl-[acyl-carrier protein]. Acyl-[acyl-carrier protein] + Malonyl-[acyl-carrier protein] <=> 3-Oxoacyl-[acyl-carrier protein] + CO2 + Acyl-carrier protein (R02768, EC 2.3.1.41). Catalysed by 3-oxoacyl-[acyl-carrier-protein] synthase I: fabB.
  (3R)-3-Hydroxyacyl-[acyl-carrier protein] <=> trans-2,3-Dehydroacyl-[acyl-carrier protein]. (3R)-3-Hydroxyacyl-[acyl-carrier protein] <=> trans-2,3-Dehydroacyl-[acyl-carrier protein] + H2O (R10208, EC 4.2.1.59). Catalysed by 3-hydroxyacyl-[acyl-carrier protein] dehydratase / trans-2-decenoyl-[acyl-carrier protein] isomerase: fabA.
  trans-2,3-Dehydroacyl-[acyl-carrier protein] <=> Acyl-[acyl-carrier protein]. Acyl-[acyl-carrier protein] + NAD+ <=> trans-2,3-Dehydroacyl-[acyl-carrier protein] + NADH + H+ (R01403, EC 1.3.1.9). Catalysed by enoyl-[acyl-carrier protein] reductase I: fabI.
  trans-2,3-Dehydroacyl-[acyl-carrier protein] <=> Acyl-[acyl-carrier protein]. Acyl-[acyl-carrier protein] + NADP+ <=> trans-2,3-Dehydroacyl-[acyl-carrier protein] + NADPH + H+ (R01404, EC 1.3.1.10). Catalysed by enoyl-[acyl-carrier protein] reductase I: fabI.
  Hexadecanoyl-[acp] + Malonyl-[acyl-carrier protein] => 3-Oxostearoyl-[acp]. Hexadecanoyl-[acp] + Malonyl-[acyl-carrier protein] <=> 3-Oxostearoyl-[acp] + Acyl-carrier protein + CO2 (R07762, EC 2.3.1.41). Catalysed by 3-oxoacyl-[acyl-carrier-protein] synthase I: fabB.
  (2E)-Octadecenoyl-[acp] <=> Octadecanoyl-[acyl-carrier protein]. (2E)-Octadecenoyl-[acp] + NADH + H+ <=> Octadecanoyl-[acyl-carrier protein] + NAD+ (R07765, EC 1.3.1.9). Catalysed by enoyl-[acyl-carrier protein] reductase I: fabI.
  trans-Dec-2-enoyl-[acp] <=> cis-Dec-3-enoyl-[acp] (R07639, EC 5.3.3.14). Catalysed by 3-hydroxyacyl-[acyl-carrier protein] dehydratase / trans-2-decenoyl-[acyl-carrier protein] isomerase: fabA.
